D-galactose degradation I (Leloir pathway) in Chordaria linearis
Subsystem of 16bestgem Chordaria linearis, a genome-scale metabolic model of Chordaria linearis. It holds 4 reactions and 20 genes.

1. D-galactose 1-epimerase (ALDOSE1EPIM-RXN)
   β-D-galactopyranose <=> α-D-galactopyranose  (cytosol)
   Genes: (C_linearis_contig40_10127_1) or (C_linearis_contig14_2845_1)

2. ATP:D-galactose 1-phosphotransferase (GALACTOKIN-RXN)
   ATP + α-D-galactopyranose <=> H+ + α-D-galactose 1-phosphate + ADP  (cytosol)
   Genes: (C_linearis_contig48_11308_1 and C_linearis_contig51_11938_1) or (C_linearis_contig51_11938_1) or (C_linearis_contig27_6886_1) or (C_linearis_contig48_11308_1) or (C_linearis_contig1_227_1 and C_linearis_contig1_228_1 and C_linearis_contig1_220_1) or (C_linearis_contig84_16111_1) or (C_linearis_contig84_16112_1) or (C_linearis_contig7_14502_1) or (C_linearis_contig1_227_1 and C_linearis_contig1_220_1 and C_linearis_contig7_14502_1 and C_linearis_contig1_228_1) or (C_linearis_contig24_6153_1)

3. alpha-D-Glucose 1-phosphate 1,6-phosphomutase (PHOSPHOGLUCMUT-RXN)
   α-D-glucopyranose 1-phosphate <=> D-glucopyranose 6-phosphate  (cytosol)
   Genes: (C_linearis_contig50_11820_1) or (C_linearis_contig27_6724_1) or (C_linearis_contig24_6169_1) or (C_linearis_contig11_1223_1) or (C_linearis_contig2_4729_1)

4. UDPglucose 4-epimerase (UDPGLUCEPIM-RXN)
   UDP-α-D-glucose <=> UDP-α-D-galactose  (cytosol)
   Genes: (C_linearis_contig60_13319_1) or (C_linearis_contig58_12762_1) or (C_linearis_contig49_11438_1) or (C_linearis_contig60_13319_1 and C_linearis_contig58_12762_1)

Genes: C_linearis_contig40_10127_1, C_linearis_contig14_2845_1, C_linearis_contig48_11308_1, C_linearis_contig51_11938_1, C_linearis_contig27_6886_1, C_linearis_contig1_227_1, C_linearis_contig1_228_1, C_linearis_contig1_220_1, C_linearis_contig84_16111_1, C_linearis_contig84_16112_1, C_linearis_contig7_14502_1, C_linearis_contig24_6153_1, C_linearis_contig50_11820_1, C_linearis_contig27_6724_1, C_linearis_contig24_6169_1, C_linearis_contig11_1223_1, C_linearis_contig2_4729_1, C_linearis_contig60_13319_1, C_linearis_contig58_12762_1, C_linearis_contig49_11438_1